Organism: Methanothermobacter marburgensis str. Marburg. Proteins placed by automatic annotation (unreviewed entries).

Sub-pathway: D-ribose 5-phosphate from D-ribulose 5-phosphate (non-oxidative stage)
Step 1 of 1: ribose-5-phosphate isomerase (EC 5.3.1.6). Genes: rpiA (MTBMA_c09880, D9PWI5)
  aldehydo-D-ribose 5-phosphate = D-ribulose 5-phosphate [RHEA:14657]

Pathway: pentose phosphate pathway (carbohydrate degradation) in Methanothermobacter marburgensis str. Marburg.
